Regulon: RrC831_p3 targets
Species: Raphanus raphanistrum
Database: PlantRegMap
Method: promoter scan with the factor's binding motif, no further support

Genes with the motif in their promoter (982):
RrC16316_p1 RrC5310_p1 RrC475_p1 RrC9392_p3 RrC14_p16 RrC1508_p3 RrC137_p7 RrC205_p3 RrC41293_p1 RrC396_p10 RrC840_p2 RrC384_p3 RrC439_p1 RrC3085_p2 RrC4435_p2 RrC6471_p2 RrC1403_p5 RrC5077_p2 RrC31336_p1 RrC10658_p1 RrC17784_p1 RrC454_p5 RrC1508_p2 RrC24335_p1 RrC10_p7
RrC7100_p1 RrC788_p2 RrC1148_p2 RrC1590_p3 RrC1575_p6 RrC10996_p2 RrC1604_p2 RrC9477_p3 RrC1305_p4 RrC18197_p1 RrC359_p8 RrC12701_p1 RrC1125_p1 RrC23307_p1 RrC335_p7 RrC21645_p2 RrC201_p2 RrC12921_p1 RrC19301_p1 RrC6980_p1 RrC1162_p4 RrC9970_p1 RrC2530_p3 RrC568_p7 RrC4314_p5
RrC2293_p1 RrC5777_p4 RrC13371_p1 RrC3824_p1 RrC37651_p1 RrC8036_p4 RrC1462_p4 RrC7505_p2 RrC1120_p6 RrC3737_p2 RrC82_p3 RrC2096_p6 RrC17138_p2 RrC18345_p1 RrC1590_p2 RrC9571_p2 RrC856_p4 RrC5971_p1 RrC1413_p2 RrC8461_p1 RrC5228_p4 RrC2486_p4 RrC3562_p1 RrC834_p6 RrC1046_p3
RrC258_p3 RrC8326_p1 RrC3912_p2 RrC2834_p1 RrC394_p6 RrC311_p2 RrC23327_p1 RrC17802_p1 RrC2597_p2 RrC35394_p1 RrC4895_p2 RrC8165_p2 RrC1283_p6 RrC12395_p2 RrC8978_p3 RrC530_p12 RrC6409_p2 RrC14461_p2 RrC1021_p1 RrC847_p2 RrC3825_p5 RrC27258_p1 RrC3544_p1 RrC418_p8 RrC5469_p1
RrC107_p5 RrC15868_p1 RrC11126_p1 RrC5519_p1 RrC4912_p1 RrC2634_p1 RrC3402_p2 RrC173_p3 RrC18128_p2 RrC234_p1 RrC645_p10 RrC160_p3 RrC23132_p1 RrC3621_p2 RrC413_p11 RrC9571_p1 RrC14987_p1 RrC27408_p1 RrC7113_p3 RrC2947_p2 RrC17475_p1 RrC3191_p2 RrC5952_p2 RrC13815_p1 RrC7303_p1
RrC1568_p2 RrC2372_p3 RrC16079_p1 RrC2763_p4 RrC12888_p2 RrC2107_p1 RrC5813_p1 RrC6786_p2 RrC893_p3 RrC27313_p1 RrC17971_p1 RrC4059_p1 RrC2456_p5 RrC390_p5 RrC6244_p2 RrC253_p4 RrC172_p4 RrC3521_p3 RrC29416_p1 RrC3614_p2 RrC266_p4 RrC104_p5 RrC1993_p2 RrC816_p7 RrC4296_p2
RrC1294_p1 RrC4666_p1 RrC874_p4 RrC1982_p4 RrC18860_p2 RrC1334_p5 RrC9021_p1 RrC85_p5 RrC176_p9 RrC6898_p2 RrC10323_p2 RrC5139_p2 RrC2565_p1 RrC1636_p3 RrC6298_p1 RrC3825_p4 RrC2728_p1 RrC2214_p6 RrC5741_p1 RrC6954_p1 RrC613_p2 RrC4179_p2 RrC19953_p1 RrC4447_p4 RrC32284_p1
RrC2513_p2 RrC7918_p3 RrC5555_p1 RrC25501_p1 RrC5817_p3 RrC7173_p2 RrC2222_p4 RrC22127_p1 RrC594_p4 RrC635_p4 RrC1345_p5 RrC599_p1 RrC719_p6 RrC1821_p3 RrC8017_p2 RrC6315_p3 RrC742_p4 RrC2964_p2 RrC6454_p2 RrC662_p6 RrC53696_p1 RrC1780_p2 RrC35253_p1 RrC2294_p3 RrC5312_p1
RrC484_p5 RrC1062_p3 RrC4023_p3 RrC458_p2 RrC433_p3 RrC4218_p3 RrC5979_p2 RrC16203_p2 RrC9218_p3 RrC6340_p1 RrC1529_p1 RrC5781_p1 RrC3395_p4 RrC1334_p4 RrC539_p7 RrC21713_p1 RrC490_p3 RrC99_p9 RrC228_p4 RrC4126_p2 RrC861_p3 RrC380_p14 RrC267_p4 RrC982_p3 RrC6772_p2
RrC1769_p1 RrC4628_p2 RrC6452_p2 RrC3795_p2 RrC10480_p1 RrC1294_p4 RrC2367_p3 RrC11247_p1 RrC130_p3 RrC1749_p1 RrC6624_p1 RrC2358_p2 RrC605_p3 RrC8072_p1 RrC4633_p1 RrC4678_p1 RrC2564_p3 RrC5615_p1 RrC7945_p2 RrC2081_p5 RrC4700_p1 RrC110_p15 RrC46136_p1 RrC2802_p1 RrC200_p9
RrC561_p5 RrC104_p4 RrC6138_p3 RrC7475_p1 RrC980_p1 RrC3485_p3 RrC1167_p7 RrC7144_p1 RrC27869_p1 RrC2132_p1 RrC3057_p1 RrC3281_p1 RrC693_p6 RrC2723_p3 RrC1496_p1 RrC18536_p1 RrC281_p3 RrC4124_p2 RrC1406_p5 RrC5646_p1 RrC31447_p1 RrC4148_p1 RrC25837_p1 RrC1484_p4 RrC666_p5
RrC4974_p1 RrC841_p5 RrC538_p7 RrC1495_p4 RrC9178_p3 RrC1148_p3 RrC6475_p2 RrC9528_p1 RrC3396_p3 RrC4400_p1 RrC815_p6 RrC1389_p5 RrC1584_p5 RrC163_p4 RrC151_p2 RrC22295_p1 RrC160_p2 RrC7736_p2 RrC2096_p5 RrC8344_p1 RrC5157_p1 RrC3233_p1 RrC2098_p2 RrC1305_p2 RrC58_p3
RrC8547_p3 RrC20292_p1 RrC7335_p2 RrC99_p1 RrC8639_p3 RrC6604_p3 RrC1372_p6 RrC7754_p1 RrC1116_p3 RrC864_p3 RrC10293_p1 RrC5772_p1 RrC1762_p3 RrC22440_p1 RrC10371_p2 RrC18663_p1 RrC36118_p1 RrC86_p13 RrC3014_p1 RrC11332_p2 RrC24115_p1 RrC8348_p1 RrC246_p5 RrC1876_p3 RrC25_p1
RrC2269_p2 RrC5019_p1 RrC1738_p4 RrC12637_p1 RrC2011_p4 RrC2919_p1 RrC16398_p1 RrC1738_p2 RrC43440_p1 RrC15476_p1 RrC10135_p1 RrC13310_p3 RrC7569_p1 RrC7626_p1 RrC1290_p1 RrC77_p3 RrC110_p6 RrC3415_p2 RrC2545_p3 RrC3093_p1 RrC816_p4 RrC23100_p1 RrC3618_p1 RrC612_p3 RrC13540_p1
RrC9803_p2 RrC2556_p3 RrC3480_p2 RrC936_p8 RrC1249_p4 RrC4345_p2 RrC828_p4 RrC10541_p2 RrC1766_p1 RrC6508_p1 RrC1551_p3 RrC10802_p1 RrC22809_p1 RrC45458_p1 RrC9368_p1 RrC1334_p3 RrC2783_p3 RrC2339_p3 RrC1886_p3 RrC629_p3 RrC2214_p4 RrC1814_p1 RrC7517_p2 RrC23075_p1 RrC1083_p6
RrC303_p8 RrC9799_p3 RrC125_p4 RrC612_p7 RrC15702_p1 RrC12105_p1 RrC1801_p2 RrC8097_p1 RrC2049_p2 RrC163_p1 RrC21540_p2 RrC4529_p2 RrC4826_p1 RrC1432_p2 RrC2127_p4 RrC9374_p1 RrC11759_p1 RrC15869_p1 RrC735_p8 RrC6032_p1 RrC1340_p2 RrC29768_p1 RrC235_p1 RrC1590_p4 RrC8387_p1
RrC5419_p3 RrC4981_p4 RrC3759_p1 RrC25595_p1 RrC2235_p2 RrC15_p17 RrC27543_p1 RrC7044_p2 RrC17242_p3 RrC1473_p3 RrC4375_p2 RrC17365_p1 RrC23797_p2 RrC4453_p1 RrC733_p1 RrC6079_p1 RrC3032_p3 RrC1113_p3 RrC28020_p2 RrC370_p4 RrC1554_p6 RrC21327_p1 RrC4233_p2 RrC1227_p1 RrC7421_p2
RrC18044_p2 RrC2325_p2 RrC7026_p1 RrC5590_p3 RrC1353_p3 RrC7356_p3 RrC8051_p1 RrC7590_p2 RrC1479_p4 RrC2280_p3 RrC19022_p1 RrC7460_p4 RrC2887_p4 RrC11347_p2 RrC12028_p2 RrC7487_p1 RrC4838_p2 RrC1416_p2 RrC13926_p3 RrC33884_p1 RrC202_p4 RrC7322_p1 RrC1076_p1 RrC9678_p2 RrC4_p10
RrC3235_p1 RrC1877_p5 RrC2014_p3 RrC11396_p1 RrC309_p1 RrC165_p8 RrC8547_p4 RrC10921_p2 RrC11961_p2 RrC7504_p3 RrC4218_p2 RrC1167_p2 RrC1057_p5 RrC1013_p9 RrC1108_p1 RrC6724_p1 RrC15769_p2 RrC6340_p2 RrC23937_p1 RrC13934_p1 RrC2858_p1 RrC2286_p1 RrC559_p4 RrC7892_p2 RrC6129_p2
RrC9715_p3 RrC706_p1 RrC9508_p1 RrC1658_p2 RrC7192_p2 RrC7798_p2 RrC8020_p2 RrC2210_p1 RrC3709_p3 RrC2311_p2 RrC314_p8 RrC1549_p4 RrC835_p1 RrC10460_p1 RrC19342_p1 RrC2031_p4 RrC949_p2 RrC549_p6 RrC236_p2 RrC10604_p1 RrC1985_p5 RrC8098_p2 RrC1980_p3 RrC12700_p1 RrC2452_p1
RrC3775_p2 RrC11563_p2 RrC1189_p2 RrC25238_p2 RrC792_p4 RrC4582_p2 RrC3008_p3 RrC781_p3 RrC4766_p2 RrC1924_p6 RrC12146_p2 RrC249_p12 RrC3465_p3 RrC1464_p5 RrC4987_p2 RrC4_p9 RrC3207_p1 RrC20843_p1 RrC3309_p3 RrC1808_p1 RrC12551_p3 RrC11844_p1 RrC8732_p2 RrC1167_p6 RrC5786_p1
RrC5423_p2 RrC16644_p1 RrC7759_p2 RrC4539_p3 RrC4683_p1 RrC3767_p2 RrC3529_p2 RrC3660_p2 RrC3357_p1 RrC3597_p2 RrC748_p4 RrC5185_p1 RrC12329_p2 RrC1036_p3 RrC16180_p1 RrC1261_p3 RrC1935_p4 RrC19652_p1 RrC530_p9 RrC21_p4 RrC1519_p3 RrC6018_p2 RrC21214_p1 RrC3529_p3 RrC53057_p1
RrC6617_p2 RrC7567_p1 RrC5098_p2 RrC205_p10 RrC11827_p3 RrC2095_p2 RrC4619_p1 RrC1830_p2 RrC7552_p1 RrC394_p2 RrC262_p4 RrC7781_p1 RrC3712_p1 RrC379_p3 RrC2162_p1 RrC1308_p5 RrC4095_p3 RrC12155_p2 RrC2778_p1 RrC7255_p3 RrC4155_p2 RrC3832_p2 RrC10630_p1 RrC21272_p1 RrC1325_p4
RrC12211_p1 RrC9857_p1 RrC2447_p3 RrC451_p11 RrC35347_p1 RrC28020_p1 RrC6957_p3 RrC391_p3 RrC2342_p2 RrC2486_p1 RrC582_p9 RrC545_p2 RrC935_p3 RrC109_p4 RrC3504_p3 RrC21333_p1 RrC324_p3 RrC121_p13 RrC18116_p1 RrC7894_p1 RrC20262_p1 RrC1892_p1 RrC6378_p2 RrC2300_p6 RrC1096_p5
RrC635_p1 RrC5926_p2 RrC10182_p2 RrC27044_p1 RrC3645_p1 RrC14432_p1 RrC21168_p1 RrC1479_p5 RrC11272_p1 RrC505_p3 RrC6734_p2 RrC6132_p1 RrC12981_p1 RrC1515_p3 RrC5087_p2 RrC4164_p4 RrC50_p5 RrC87_p5 RrC1153_p6 RrC2796_p2 RrC3737_p3 RrC941_p5 RrC2701_p4 RrC3648_p4 RrC51_p2
RrC396_p7 RrC553_p2 RrC17452_p1 RrC4830_p2 RrC1099_p5 RrC11986_p2 RrC5968_p1 RrC4571_p1 RrC8020_p3 RrC2028_p1 RrC375_p3 RrC15004_p1 RrC4083_p1 RrC8_p15 RrC19836_p1 RrC5801_p3 RrC631_p2 RrC412_p5 RrC199_p7 RrC2848_p3 RrC309_p8 RrC538_p6 RrC127_p7 RrC7180_p1 RrC1576_p1
RrC4570_p2 RrC1756_p1 RrC14106_p1 RrC27687_p1 RrC9745_p1 RrC16310_p1 RrC4756_p1 RrC18648_p1 RrC3253_p2 RrC14292_p1 RrC10826_p1 RrC7716_p1 RrC976_p3 RrC8824_p1 RrC4924_p5 RrC7590_p3 RrC650_p10 RrC12528_p1 RrC19996_p1 RrC23_p4 RrC1329_p3 RrC1857_p4 RrC126_p5 RrC1829_p4 RrC6017_p2
RrC3325_p1 RrC6854_p1 RrC19372_p1 RrC1263_p3 RrC314_p7 RrC1303_p4 RrC641_p5 RrC4417_p1 RrC15052_p1 RrC35363_p1 RrC9694_p2 RrC880_p2 RrC2553_p1 RrC2716_p1 RrC12248_p2 RrC3017_p2 RrC25103_p1 RrC17743_p2 RrC201_p6 RrC4055_p2 RrC4693_p3 RrC40592_p1 RrC7625_p1 RrC15549_p2 RrC376_p9
RrC8164_p2 RrC4812_p3 RrC1122_p6 RrC4130_p3 RrC25001_p1 RrC1058_p1 RrC6121_p1 RrC555_p5 RrC22854_p1 RrC16857_p1 RrC1538_p2 RrC960_p1 RrC8778_p1 RrC2912_p2 RrC16389_p2 RrC735_p2 RrC480_p3 RrC678_p4 RrC1668_p3 RrC141_p12 RrC270_p2 RrC1754_p4 RrC8673_p1 RrC4058_p2 RrC41_p8
RrC304_p5 RrC13835_p1 RrC9478_p1 RrC121_p2 RrC7046_p1 RrC25040_p1 RrC4058_p3 RrC332_p2 RrC32128_p1 RrC11012_p1 RrC749_p5 RrC33667_p1 RrC240_p8 RrC5372_p1 RrC2469_p4 RrC6873_p2 RrC1000_p1 RrC489_p1 RrC533_p4 RrC13_p2 RrC217_p8 RrC8886_p2 RrC16909_p1 RrC3737_p4 RrC6790_p3
RrC7934_p1 RrC1717_p1 RrC632_p10 RrC502_p1 RrC967_p3 RrC13575_p2 RrC1154_p1 RrC1617_p2 RrC525_p8 RrC319_p3 RrC1554_p5 RrC6572_p3 RrC944_p7 RrC452_p2 RrC10330_p1 RrC948_p2 RrC4321_p3 RrC3735_p2 RrC8_p10 RrC2694_p4 RrC10310_p1 RrC699_p2 RrC7470_p1 RrC5432_p5 RrC2893_p3
RrC1687_p1 RrC5524_p1 RrC145_p2 RrC14886_p1 RrC54197_p1 RrC18207_p1 RrC3841_p3 RrC25_p7 RrC5310_p2 RrC2306_p2 RrC9929_p1 RrC7940_p2 RrC2681_p5 RrC10562_p1 RrC7870_p3 RrC13915_p1 RrC650_p4 RrC2067_p1 RrC11138_p1 RrC1589_p1 RrC439_p3 RrC816_p5 RrC456_p4 RrC4957_p1 RrC701_p9
RrC7072_p1 RrC3739_p2 RrC87_p16 RrC291_p6 RrC4644_p1 RrC2147_p4 RrC2498_p2 RrC286_p3 RrC5800_p1 RrC3454_p1 RrC192_p3 RrC2964_p3 RrC44620_p1 RrC3395_p5 RrC7265_p1 RrC6720_p2 RrC4912_p2 RrC5863_p1 RrC1513_p3 RrC1756_p2 RrC2537_p3 RrC23289_p2 RrC3994_p3 RrC832_p5 RrC317_p5
RrC693_p7 RrC60_p6 RrC19010_p1 RrC4492_p3 RrC7821_p1 RrC5475_p5 RrC468_p10 RrC3376_p1 RrC5314_p2 RrC37004_p1 RrC6285_p1 RrC11712_p2 RrC63_p3 RrC14250_p1 RrC16317_p1 RrC28794_p1 RrC8633_p2 RrC455_p7 RrC1794_p4 RrC14181_p1 RrC3984_p2 RrC16173_p1 RrC2254_p7 RrC17410_p1 RrC13258_p1
RrC16347_p1 RrC791_p7 RrC1032_p1 RrC12088_p1 RrC12150_p2 RrC1955_p1 RrC6344_p2 RrC3134_p4 RrC4649_p2 RrC416_p8 RrC33_p5 RrC46138_p1 RrC6630_p3 RrC562_p5 RrC468_p5 RrC1605_p4 RrC706_p3 RrC21831_p2 RrC115_p2 RrC976_p2 RrC6347_p1 RrC13950_p1 RrC2636_p2 RrC23401_p1 RrC25615_p1
RrC6425_p1 RrC8979_p1 RrC290_p8 RrC15620_p1 RrC5173_p2 RrC2313_p3 RrC583_p5 RrC3265_p1 RrC1122_p5 RrC8120_p3 RrC2653_p2 RrC3286_p2 RrC2525_p3 RrC20636_p1 RrC18343_p2 RrC12991_p1 RrC25924_p1 RrC21633_p1 RrC3809_p3 RrC11039_p1 RrC4861_p3 RrC18084_p1 RrC4917_p3 RrC2329_p3 RrC582_p8
RrC2124_p5 RrC25764_p1 RrC1308_p6 RrC126_p4 RrC139_p10 RrC688_p6 RrC5598_p2 RrC14544_p2 RrC1568_p1 RrC1027_p4 RrC7858_p2 RrC5844_p1 RrC37333_p1 RrC2257_p4 RrC5945_p3 RrC14283_p1 RrC2572_p2 RrC8462_p1 RrC2875_p4 RrC4366_p1 RrC983_p2 RrC580_p9 RrC3739_p5 RrC2893_p2 RrC15768_p1
RrC2887_p3 RrC2883_p3 RrC400_p3 RrC524_p6 RrC3014_p3 RrC11712_p1 RrC1195_p1 RrC2531_p5 RrC1621_p4 RrC17242_p2 RrC1503_p3 RrC2011_p3 RrC9230_p1 RrC15365_p1 RrC3704_p4 RrC11378_p1 RrC474_p2 RrC3875_p1 RrC13900_p2 RrC4007_p3 RrC2020_p2 RrC352_p3 RrC668_p2 RrC5002_p2 RrC7592_p1
RrC10293_p2 RrC1543_p2 RrC9076_p2 RrC2341_p2 RrC14542_p1 RrC111_p9 RrC1043_p1 RrC3296_p3 RrC2872_p1 RrC1611_p3 RrC2199_p2 RrC10530_p1 RrC38961_p1 RrC20576_p1 RrC2031_p5 RrC570_p6 RrC6248_p3 RrC21_p7 RrC6966_p2 RrC2577_p2 RrC12778_p1 RrC441_p2 RrC9917_p1 RrC4196_p2 RrC6786_p1
RrC1113_p2 RrC18699_p1 RrC2783_p2 RrC39_p5 RrC4879_p1 RrC15860_p2 RrC11287_p1
